Enterocloster clostridioformis FDAARGOS_739

Carbohydrate-active enzymes of this genome, by CAZy family (locus or protein name [GenBank protein]).
Taxonomy ID: 1531
Lineage: cellular organisms; Bacteria; Bacillati; Bacillota; Clostridia; Lachnospirales; Lachnospiraceae; Enterocloster
Glycoside Hydrolases (GH) in 59 proteins; GlycosylTransferases (GT) in 48 proteins; Polysaccharide Lyases (PL) in 2 proteins; Carbohydrate Esterases (CE) in 6 proteins; Carbohydrate-Binding Modules (CBM) in 12 proteins

GH1 (3): FOC47_03460 [QIX89735.1]; FOC47_07870 (fragment) [QIX94017.1]; FOC47_22770 (AscB) [QIX93130.1]
GH2 (4): FOC47_11555 (UidA) [QIX91132.1]; FOC47_08025 [QIX90509.1]; FOC47_06080 (UidA) [QIX90195.1]; FOC47_08385 [QIX90575.1]
GH3 (3): FOC47_13360 [QIX91445.1]; FOC47_21070 [QIX92816.1]; FOC47_21415 [QIX92882.1]
GH4 (2): FOC47_17920 (fragment) [QIX94097.1]; FOC47_02695 [QIX89596.1]
GH13 (4): FOC47_24510 [QIX94150.1]; FOC47_17760 [QIX92211.1]; FOC47_02965 [QIX89646.1]; FOC47_19270 (TreC) [QIX94111.1]
GH18 (1): FOC47_14465 [QIX91634.1]
GH23 (2): FOC47_25345 [QIX93574.1]; FOC47_18405 [QIX92318.1]
GH24 (1): FOC47_14015 [QIX91555.1]
GH25 (2): FOC47_03810 [QIX89794.1]; FOC47_13550 [QIX91481.1]
GH26 (1): FOC47_03665 [QIX89772.1]
GH28 (3): FOC47_23360 (fragment) [QIX93225.1]; FOC47_15210 [QIX91771.1]; FOC47_09420 [QIX90756.1]
GH31 (3): FOC47_11805 [QIX91167.1]; FOC47_21540 [QIX92903.1]; FOC47_11810 [QIX91168.1]
GH32 (3): FOC47_04960 [QIX89998.1]; FOC47_21305 [QIX92860.1]; FOC47_20935 [QIX92793.1]
GH33 (1): FOC47_10705 [QIX90982.1]
GH36 (3): FOC47_17340 [QIX94092.1]; FOC47_24505 [QIX93423.1]; FOC47_06695 (fragment) [QIX90289.1]
GH42 (3): FOC47_23785 [QIX93296.1]; FOC47_04420 (fragment) [QIX89904.1]; FOC47_16720 [QIX92035.1]
GH43+CBM91 (1): FOC47_26345 [QIX93751.1]
GH73 (1): FOC47_26650 [QIX93811.1]
GH77 (3): FOC47_21985 (MalQ) [QIX92984.1]; FOC47_19980 (MalQ) [QIX92618.1]; FOC47_25725 (MalQ) [QIX93639.1]
GH88 (2): FOC47_08330 [QIX90564.1]; FOC47_16110 [QIX91932.1]
GH105 (3): FOC47_15235 [QIX91776.1]; FOC47_23365 [QIX93226.1]; FOC47_06010 [QIX93991.1]
GH112 (1): FOC47_15370 (GnpA) [QIX91801.1]
GH170 (1): FOC47_04035 [QIX89835.1]
GH190 (1): FOC47_22065 [QIX92999.1]
GHnc (1): FOC47_16745 [QIX92040.1]
GT2 (18): FOC47_19540 [QIX92534.1]; FOC47_06440 [QIX90246.1]; FOC47_13145 [QIX91402.1]; FOC47_19330 [QIX92495.1]; FOC47_19340 [QIX92497.1]; FOC47_12860 [QIX91352.1]; FOC47_09530 [QIX90775.1]; FOC47_25395 [QIX93580.1]; FOC47_21395 [QIX92878.1]; FOC47_25765 [QIX93646.1]; FOC47_19290 [QIX94112.1]; FOC47_03660 [QIX89771.1]; FOC47_25355 [QIX93576.1]; FOC47_23530 [QIX93257.1]; FOC47_19305 [QIX92490.1]; FOC47_19320 [QIX92493.1]; FOC47_12870 [QIX91354.1]; FOC47_22110 [QIX93006.1]
GT2+GT2 (1): FOC47_12865 [QIX91353.1]
GT2+GT2+GT4 (1): FOC47_13105 [QIX91394.1]
GT2+GT4 (1): FOC47_19475 [QIX92521.1]
GT4 (10): FOC47_13200 [QIX91413.1]; FOC47_13220 [QIX91417.1]; FOC47_25585 [QIX93614.1]; FOC47_13215 [QIX91416.1]; FOC47_25590 [QIX93615.1]; FOC47_13150 [QIX91403.1]; FOC47_09590 [QIX90787.1]; FOC47_25580 [QIX93613.1]; FOC47_18080 [QIX92266.1]; FOC47_25770 [QIX93647.1]
GT5 (1): FOC47_23430 (GlgA) [QIX93239.1]
GT8 (1): FOC47_19315 [QIX92492.1]
GT28 (1): FOC47_17845 [QIX92227.1]
GT35 (2): FOC47_05690 [QIX90125.1]; FOC47_19970 [QIX92616.1]
GT51 (3): FOC47_18000 [QIX92252.1]; FOC47_01240 [QIX89332.1]; FOC47_20020 [QIX92626.1]
GT113 (1): FOC47_09525 [QIX90774.1]
GT119 (3): FOC47_26180 [QIX93720.1]; FOC47_03955 [QIX89821.1]; FOC47_21180 [QIX92836.1]
GT125 (1): FOC47_09520 [QIX90773.1]
GTnc (2): FOC47_19500 [QIX92526.1]; FOC47_25455 [QIX93591.1]
PL12 (2): FOC47_06085 [QIX90196.1]; FOC47_08310 [QIX90560.1]
CE4 (4): FOC47_21515 [QIX92898.1]; FOC47_02060 [QIX89485.1]; FOC47_13545 [QIX91480.1]; FOC47_14795 [QIX91694.1]
CE8 (1): FOC47_01035 [QIX89293.1]
CE9 (1): FOC47_07390 (NagA) [QIX90399.1]
CBM34+GH13 (1): FOC47_17655 [QIX92193.1]
CBM48+GH13 (4): FOC47_14870 (fragment) [QIX91708.1]; FOC47_02320 (GlgX) [QIX89526.1]; FOC47_14845 (GlgB) [QIX91704.1]; FOC47_17755 (GlgB) [QIX92210.1]
CBM50 (4): FOC47_18940 [QIX92420.1]; FOC47_16415 [QIX91987.1]; FOC47_14350 [QIX91614.1]; FOC47_19145 [QIX92461.1]
CBM50+GH18 (1): FOC47_05975 [QIX90177.1]
CBM91 (1): FOC47_24455 (fragment) [QIX93416.1]